Solute transport > primary active transport > P-type ATPase superfamily > P5 family
Citrus clementina, MapMan bin assignment (PLAZA 5.0)

Identifier: 24.1.2.5
Parent bin: Solute transport > primary active transport > P-type ATPase superfamily
Child terms with annotated genes: Solute transport > primary active transport > P-type ATPase superfamily > P5 family > P5-type cation-transporting ATPase (MIA) (1)

Solute transport > primary active transport > P-type ATPase superfamily > P5 family > P5-type cation-transporting ATPase (MIA) (1):
LOC18049434
